MapMan bin: External stimuli response > temperature > Hsp (heat-shock-responsive protein) families > Hsp70 family > Hsp40 Hsp70-co-chaperone
Species: Chondrus crispus
Database: MapMan bin assignment (Mercator4 X4, Ensembl Plants 39)
Identifier: 26.3.2.3.3
Parent bin: External stimuli response > temperature > Hsp (heat-shock-responsive protein) families > Hsp70 family

Genes assigned to this bin (1):
- CHC_T00008176001 (hypothetical protein)
